Organism: Cercopithifilaria johnstoni. Proteins placed by automatic annotation (unreviewed entries).

Member: prostaglandin-E synthase (EC 5.3.99.3). Genes: CJOHNSTONI_LOCUS9382 (A0A8J2MBZ3)
  prostaglandin H2 = prostaglandin E2 [RHEA:12893]
  prostaglandin H2 = (12S)-hydroxy-(5Z,8E,10E)-heptadecatrienoate + malonaldehyde [RHEA:48644]

Pathway: prostaglandin biosynthesis (lipid metabolism) in Cercopithifilaria johnstoni.
